L-histidine biosynthesis in Allocoleopsis franciscana PCC 7113

Class: Amino-acid biosynthesis. Proteins placed by automatic annotation (unreviewed entries).

Sub-pathway: L-histidine from 5-phospho-alpha-D-ribose 1-diphosphate
Step 1 of 9: ATP phosphoribosyltransferase (EC 2.4.2.17). Genes: hisG (Mic7113_3668, K9WGQ6)
  1-(5-phospho-beta-D-ribosyl)-ATP + diphosphate = 5-phospho-alpha-D-ribose 1-diphosphate + ATP [RHEA:18473]
Step 3 of 9: phosphoribosyl-AMP cyclohydrolase (EC 3.5.4.19); phosphoribosyl-ATP diphosphatase (EC 3.6.1.31). Genes: hisI (Mic7113_3024, K9WF01), hisI (Mic7113_4800, K9WKY0)
  1-(5-phospho-beta-D-ribosyl)-5'-AMP + H2O = 1-(5-phospho-beta-D-ribosyl)-5-[(5-phospho-beta-D-ribosylamino)methylideneamino]imidazole-4-carboxamide [RHEA:20049]
  1-(5-phospho-beta-D-ribosyl)-ATP + H2O = 1-(5-phospho-beta-D-ribosyl)-5'-AMP + diphosphate + H(+) [RHEA:22828]
Step 4 of 9: 1-(5-phosphoribosyl)-5-[(5-phosphoribosylamino)methylideneamino]imidazole-4-carboxamide isomerase (EC 5.3.1.16). Genes: hisA (Mic7113_3289, K9WF41)
  1-(5-phospho-beta-D-ribosyl)-5-[(5-phospho-beta-D-ribosylamino)methylideneamino]imidazole-4-carboxamide = 5-[(5-phospho-1-deoxy-D-ribulos-1-ylimino)methylamino]-1-(5-phospho-beta-D-ribosyl)imidazole-4-carboxamide [RHEA:15469]
Step 5 of 9: imidazole glycerol-phosphate synthase (EC 4.3.2.10). Genes: hisF (Mic7113_2956, K9WG13)
  5-[(5-phospho-1-deoxy-D-ribulos-1-ylimino)methylamino]-1-(5-phospho-beta-D-ribosyl)imidazole-4-carboxamide + L-glutamine = D-erythro-1-(imidazol-4-yl)glycerol 3-phosphate + 5-amino-1-(5-phospho-beta-D-ribosyl)imidazole-4-carboxamide + L-glutamate + H(+) [RHEA:24793]
Step 5 of 9: imidazole glycerol-phosphate synthase (EC 4.3.2.10); glutaminase (EC 3.5.1.2). Genes: hisH (Mic7113_4735, K9WJN5)
  5-[(5-phospho-1-deoxy-D-ribulos-1-ylimino)methylamino]-1-(5-phospho-beta-D-ribosyl)imidazole-4-carboxamide + L-glutamine = D-erythro-1-(imidazol-4-yl)glycerol 3-phosphate + 5-amino-1-(5-phospho-beta-D-ribosyl)imidazole-4-carboxamide + L-glutamate + H(+) [RHEA:24793]
  L-glutamine + H2O = L-glutamate + NH4(+) [RHEA:15889]
Step 6 of 9: imidazoleglycerol-phosphate dehydratase (EC 4.2.1.19). Genes: hisB (Mic7113_2171, K9WDV6)
  D-erythro-1-(imidazol-4-yl)glycerol 3-phosphate = 3-(imidazol-4-yl)-2-oxopropyl phosphate + H2O [RHEA:11040]
Step 7 of 9: histidinol-phosphate transaminase (EC 2.6.1.9). Genes: hisC (Mic7113_4125, K9WJW3)
  L-histidinol phosphate + 2-oxoglutarate = 3-(imidazol-4-yl)-2-oxopropyl phosphate + L-glutamate [RHEA:23744]
Step 9 of 9: histidinol dehydrogenase (EC 1.1.1.23). Genes: hisD (Mic7113_5562, K9WN52)
  L-histidinol + 2 NAD(+) + H2O = L-histidine + 2 NADH + 3 H(+) [RHEA:20641]

Not placed at a step:
Other members. Genes: hisZ (Mic7113_2290, K9WCK4)
